EMBL GEMs Pseudonocardia spinosispora DSM 44797: Glutamate metabolism
Organism: Pseudonocardia spinosispora DSM 44797
5 reactions and 12 genes.
The model file names no subsystems; reactions are grouped by the subsystem or pathway that their identifiers have in BiGG, VMH, KEGG or MetaCyc, so a group may be only a fragment of its pathway.

1. Glutamine synthetase (GLNS), EC 6.3.1.2
   ATP + L-Glutamate + Ammonium → ADP + L-Glutamine + H+ + Phosphate  (cytosol)
   Genes: WP_028932640.1 or WP_028934963.1 or (WP_028932774.1 and WP_028932783.1 and WP_028937003.1 and WP_028937154.1)

2. Glutamate synthase (NADPH) (GLUSy), EC 1.4.1.13
   2-Oxoglutarate + L-Glutamine + H+ + NADPH → 2 L-Glutamate + NADP+  (cytosol)
   Genes: WP_028933203.1 and WP_051341724.1

3. Glutamate Decarboxylase (GLUDC), EC 4.1.1.15
   L-Glutamate + H+ → 4-Aminobutanoate + CO2  (cytosol)
   Genes: WP_028936675.1

4. Glutamate dehydrogenase  NAD (GLUDxi), EC 1.4.1.4
   L-Glutamate + H2O + NAD+ → 2-Oxoglutarate + H+ + NADH + Ammonium  (cytosol)
   Genes: WP_028938584.1 or WP_028938673.1 or WP_084215912.1

5. Glutamate dehydrogenase (NADP) (GLUDy), EC 1.4.1.4
   L-Glutamate + H2O + NADP+ ⇌ 2-Oxoglutarate + H+ + NADPH + Ammonium  (cytosol)
   Genes: WP_028938673.1